Pathway: One carbon pool by folate - Pantoea jilinensis
KEGG pathway pji00670
Organism: Pantoea jilinensis (Prokaryotes > Bacteria > Enterobacteria > Pantoea)
Derived from the reference map by orthology, which does not show that the pathway is active here.
Only part of this genome's gene assignments is listed here.
Class: Metabolism > Metabolism of cofactors and vitamins

[Betaine biosynthesis, choline => betaine (module M00555, complete in this genome)]
Step 1: Choline => Betaine aldehyde. Choline + Acceptor <=> Betaine aldehyde + Reduced acceptor (R01025, EC 1.1.99.1). Catalysed by choline dehydrogenase: betA (KTJ90_08445).
Step 2: Betaine aldehyde => Betaine. Betaine aldehyde + NAD+ + H2O <=> Betaine + NADH + 2 H+ (R02565, EC 1.2.1.8). Catalysed by betaine-aldehyde dehydrogenase: betB (KTJ90_08450). Alternatively: Betaine aldehyde + NADP+ + H2O <=> Betaine + NADPH + 2 H+ (R02566, EC 1.2.1.8). Catalysed by betaine-aldehyde dehydrogenase: betB.

[Further reactions]
  5,10-Methylenetetrahydrofolate <=> 5,10-Methenyltetrahydrofolate. 5,10-Methylenetetrahydrofolate + NADP+ <=> 5,10-Methenyltetrahydrofolate + NADPH (R01220, EC 1.5.1.5). Catalysed by methylenetetrahydrofolate dehydrogenase (NADP+) / methenyltetrahydrofolate cyclohydrolase: folD (KTJ90_14240).
  5,10-Methenyltetrahydrofolate <=> 10-Formyltetrahydrofolate. 5,10-Methenyltetrahydrofolate + H2O <=> 10-Formyltetrahydrofolate + H+ (R01655, EC 3.5.4.9). Catalysed by methylenetetrahydrofolate dehydrogenase (NADP+) / methenyltetrahydrofolate cyclohydrolase: folD.
  L-Methionine => S-Adenosyl-L-methionine. Orthophosphate + Diphosphate + S-Adenosyl-L-methionine <=> ATP + L-Methionine + H2O (R00177, EC 2.5.1.6). Catalysed by S-adenosylmethionine synthetase: metK (KTJ90_03630).
  5-Methyltetrahydrofolate <=> Tetrahydrofolate. 5-Methyltetrahydrofolate + L-Homocysteine <=> Tetrahydrofolate + L-Methionine (R00946, EC 2.1.1.13). Catalysed by 5-methyltetrahydrofolate--homocysteine methyltransferase: metH (KTJ90_17840).
  Tetrahydrofolate <=> 5,10-Methylenetetrahydrofolate. [Protein]-S8-aminomethyldihydrolipoyllysine + Tetrahydrofolate <=> Dihydrolipoylprotein + 5,10-Methylenetetrahydrofolate + Ammonia (R04125, EC 2.1.2.10). Catalysed by glycine cleavage system T protein (aminomethyltransferase): gcvT (KTJ90_03740).
  5,10-Methylenetetrahydrofolate <=> Dihydrofolate. dUMP + 5,10-Methylenetetrahydrofolate <=> Dihydrofolate + dTMP (R02101, EC 2.1.1.45). Catalysed by thymidylate synthase: thyA (KTJ90_03905).
  Dihydrofolate <=> Tetrahydrofolate. Tetrahydrofolate + NAD+ <=> Dihydrofolate + NADH + H+ (R00936, EC 1.5.1.3). Catalysed by dihydrofolate reductase: folA (KTJ90_16015).
  Dihydrofolate <=> Tetrahydrofolate. Tetrahydrofolate + NADP+ <=> Dihydrofolate + NADPH + H+ (R00939, EC 1.5.1.3). Catalysed by dihydrofolate reductase: folA.
  5,10-Methylenetetrahydrofolate => 5-Methyltetrahydrofolate. 5-Methyltetrahydrofolate + NAD+ <=> 5,10-Methylenetetrahydrofolate + NADH + H+ (R07168, EC 1.5.1.54). Catalysed by methylenetetrahydrofolate reductase (NADH): metF (KTJ90_00845).
  5,10-Methenyltetrahydrofolate => Folinic acid. Folinic acid <=> 5,10-Methenyltetrahydrofolate + H2O (R02300, EC 2.1.2.10). Catalysed by glycine cleavage system T protein (aminomethyltransferase): gcvT.
  5,10-Methenyltetrahydrofolate => Tetrahydrofolate. 5'-Phosphoribosylglycinamide + 5,10-Methenyltetrahydrofolate + H2O <=> 5'-Phosphoribosyl-N-formylglycinamide + Tetrahydrofolate (R04326, EC 2.1.2.2). Catalysed by phosphoribosylglycinamide formyltransferase 1: purN (KTJ90_05155).
  10-Formyltetrahydrofolate => Tetrahydrofolate. 10-Formyltetrahydrofolate + H2O <=> Formate + Tetrahydrofolate (R00944, EC 3.5.1.10). Catalysed by formyltetrahydrofolate deformylase: purU (KTJ90_08815).
  10-Formyltetrahydrofolate <=> Tetrahydrofolate. 10-Formyltetrahydrofolate + 5'-Phosphoribosylglycinamide <=> Tetrahydrofolate + 5'-Phosphoribosyl-N-formylglycinamide (R04325, EC 2.1.2.2). Catalysed by phosphoribosylglycinamide formyltransferase 1: purN.
  10-Formyltetrahydrofolate <=> Tetrahydrofolate. 10-Formyltetrahydrofolate + 1-(5'-Phosphoribosyl)-5-amino-4-imidazolecarboxamide <=> Tetrahydrofolate + 1-(5'-Phosphoribosyl)-5-formamido-4-imidazolecarboxamide (R04560, EC 2.1.2.3). Catalysed by phosphoribosylaminoimidazolecarboxamide formyltransferase / IMP cyclohydrolase: purH (KTJ90_17890).
  L-Homocysteine => L-Methionine. S-Methyl-L-methionine + L-Homocysteine <=> 2 L-Methionine (R11063, EC 2.1.1.10). Catalysed by homocysteine S-methyltransferase: mmuM (KTJ90_04550).
  Folate => Tetrahydrofolate. Tetrahydrofolate + 2 NAD+ <=> Folate + 2 NADH + 2 H+ (R00937, EC 1.5.1.3). Catalysed by dihydrofolate reductase: folA.
  Folate => Tetrahydrofolate. Tetrahydrofolate + 2 NADP+ <=> Folate + 2 NADPH + 2 H+ (R00940, EC 1.5.1.3). Catalysed by dihydrofolate reductase: folA.
  Folate <=> Dihydrofolate. Dihydrofolate + NAD+ <=> Folate + NADH + H+ (R02235, EC 1.5.1.3). Catalysed by dihydrofolate reductase: folA.
  Folate <=> Dihydrofolate. Dihydrofolate + NADP+ <=> Folate + NADPH + H+ (R02236, EC 1.5.1.3). Catalysed by dihydrofolate reductase: folA.

[Other genes on the map]
  gcvP (KTJ90_03750): glycine cleavage system P protein (glycine dehydrogenase) [K00281; EC 1.4.4.2]
  lpdA (KTJ90_15710): dihydrolipoyl dehydrogenase [K00382; EC 1.8.1.4]
  gcvH (KTJ90_03745): glycine cleavage system H protein [K02437]

[Modules complete in this genome]
  Tetrahydrofolate biosynthesis, GTP => THF (M00126)
  Betaine biosynthesis, choline => betaine (M00555)
  Glycine cleavage system (M00621)
